Organism: Marchantia polymorpha
Source: MapMan bin assignment (PLAZA 5.0)

Genes assigned to this bin (1):
- Mapoly0009s0068

MapMan bin: Protein translocation > mitochondrion > inner mitochondrion membrane TIM translocation system > component Tim23
Identifier: 23.2.3.5
Parent bin: Protein translocation > mitochondrion > inner mitochondrion membrane TIM translocation system
